Butanoate metabolism - Paenibacillus tianjinensis
KEGG pathway ptj00650
Organism: Paenibacillus tianjinensis (Prokaryotes > Bacteria > Bacilli > Paenibacillus)
Genes are placed on KEGG's reference pathway by orthology. The organism may not use every step.
Class: Metabolism > Carbohydrate metabolism

## Reactions
  Succinate <=> Fumarate. Quinone + Succinate <=> Hydroquinone + Fumarate (R02164, EC 1.3.5.1). Catalysed by succinate dehydrogenase flavoprotein subunit: sdhA (JRJ22_24145); succinate dehydrogenase iron-sulfur subunit: sdhB (JRJ22_24140); succinate dehydrogenase cytochrome b subunit: JRJ22_24150.
  Pyruvate => Acetyl-CoA. Acetyl-CoA + Formate <=> CoA + Pyruvate (R00212, EC 2.3.1.54). Catalysed by formate C-acetyltransferase: pflB (JRJ22_20575).
  Pyruvate => (S)-2-Acetolactate. (S)-2-Acetolactate + CO2 <=> 2 Pyruvate (R00226, EC 2.2.1.6). Catalysed by acetolactate synthase I/II/III large subunit: ilvB (JRJ22_05685), JRJ22_18325, JRJ22_21310; acetolactate synthase I/III small subunit: ilvN (JRJ22_05690).
  Pyruvate => Acetyl-CoA. 2 Reduced ferredoxin + Acetyl-CoA + CO2 + 2 H+ <=> 2 Oxidized ferredoxin + Pyruvate + CoA (R01196, EC 1.2.7.1). Catalysed by pyruvate ferredoxin oxidoreductase alpha subunit: JRJ22_12785, JRJ22_15785; pyruvate ferredoxin oxidoreductase gamma subunit: JRJ22_12780, JRJ22_15790.
  Butanal => Butanoyl-CoA. Butanal + CoA + NAD+ <=> Butanoyl-CoA + NADH + H+ (R01172, EC 1.2.1.10). Catalysed by acetaldehyde dehydrogenase / alcohol dehydrogenase: adhE (JRJ22_20580).
  Crotonoyl-CoA => Butanoyl-CoA. Butanoyl-CoA + NAD+ <=> Crotonoyl-CoA + NADH + H+ (R01171, EC 1.3.1.44). Catalysed by enoyl-[acyl-carrier protein] reductase / trans-2-enoyl-CoA reductase (NAD+): JRJ22_22825.
  (S)-3-Hydroxybutanoyl-CoA <=> Acetoacetyl-CoA. (S)-3-Hydroxybutanoyl-CoA + NADP+ <=> Acetoacetyl-CoA + NADPH + H+ (R01976, EC 1.1.1.157). Catalysed by 3-hydroxybutyryl-CoA dehydrogenase: JRJ22_17910.

## Compounds on the reference map, across all species
Pyruvate; Acetyl-CoA; L-Glutamate; 2-Oxoglutarate; Succinate; Succinyl-CoA; Fumarate; Methanol; Butanoyl-CoA; Acetoacetate; Acetone; Succinate semialdehyde; Butanoic acid; Acetoacetyl-CoA; 4-Aminobutanoate; (S)-3-Hydroxy-3-methylglutaryl-CoA; (R)-Malate; Diacetyl; (R)-Acetoin; Crotonoyl-CoA; 4-Hydroxybutanoic acid; (R)-3-Hydroxybutanoate; (S)-3-Hydroxybutanoyl-CoA; Maleic acid; Butanal; (S)-Acetoin; Propan-2-ol; Vinylacetyl-CoA; Glutaconyl-1-CoA; Butanoylphosphate; 2-Hydroxyglutarate; (R,R)-Butane-2,3-diol; (S,S)-Butane-2,3-diol; 2-Hydroxyglutaryl-CoA; (R)-3-Hydroxybutanoyl-CoA; (R)-3-((R)-3-Hydroxybutanoyloxy)butanoate; (S)-2-Acetolactate; 1-Butanol; Poly-beta-hydroxybutyrate; 3-Butynoate; 3-Butyn-1-al; 3-Butyn-1-ol; 4-Hydroxybutyryl-CoA; Methyl acetate; meso-2,3-Butanediol; Propane; Butane

## Related pathways
  Glycolysis / Gluconeogenesis; Citrate cycle (TCA cycle); Alanine, aspartate and glutamate metabolism; Arginine and proline metabolism; Pyruvate metabolism; Vitamin B6 metabolism
